Protein glycosylation in Cebus imitator

Class: Protein modification. Proteins placed by automatic annotation (unreviewed entries).

Member: alpha-1,3-mannosyl-glycoprotein 2-beta-N-acetylglucosaminyltransferase (EC 2.4.1.101). Genes: MGAT1 (A0A2K5PFQ7)
  N(4)-(alpha-D-Man-(1->3)-[alpha-D-Man-(1->3)-[alpha-D-Man-(1->6)]-alpha-D-Man-(1->6)]-beta-D-Man-(1->4)-beta-D-GlcNAc-(1->4)-beta-D-GlcNAc)-L-asparaginyl-[protein] (N-glucan mannose isomer 5A1,2) + UDP-N-acetyl-alpha-D-glucosamine = N(4)-{beta-D-GlcNAc-(1->2)-alpha-D-Man-(1->3)-[alpha-D-Man-(1->3)-[alpha-D-Man-(1->6)]-alpha-D-Man-(1->6)]-beta-D-Man-(1->4)-beta-D-GlcNAc-(1->4)-beta-D-GlcNAc}-L-asparaginyl-[protein] + UDP + H(+) [RHEA:11456]
Member: D-ribitol-5-phosphate cytidylyltransferase (EC 2.7.7.40). Genes: CRPPA (A0A2K5RQL8)
  D-ribitol 5-phosphate + CTP + H(+) = CDP-L-ribitol + diphosphate [RHEA:12456]
  D-ribose 5-phosphate + CTP + H(+) = CDP-D-ribose + diphosphate [RHEA:53872]
  D-ribulose 5-phosphate + CTP + H(+) = CDP-D-ribulose + diphosphate [RHEA:53612]
Member: glycoprotein 6-alpha-L-fucosyltransferase (EC 2.4.1.68). Genes: FUT8 (A0A2K5PDA1)
  N(4)-{beta-D-GlcNAc-(1->2)-alpha-D-Man-(1->3)-[beta-D-GlcNAc-(1->2)-alpha-D-Man-(1->6)]-beta-D-Man-(1->4)-beta-D-GlcNAc-(1->4)-beta-D-GlcNAc}-L-asparaginyl-[protein] + GDP-beta-L-fucose = an N(4)-{beta-D-GlcNAc-(1->2)-alpha-D-Man-(1->3)-[beta-D-GlcNAc-(1->2)-alpha-D-Man-(1->6)]-beta-D-Man-(1->4)-beta-D-GlcNAc-(1->4)-[alpha-L-Fuc-(1->6)]-beta-D-GlcNAc}-L-asparaginyl-[protein] + GDP + H(+) [RHEA:12985]
Member: UDP-N-acetylglucosamine--dolichyl-phosphate N-acetylglucosaminephosphotransferase (EC 2.7.8.15). Genes: DPAGT1 (A0A2K5PW09)
  a di-trans,poly-cis-dolichyl phosphate + UDP-N-acetyl-alpha-D-glucosamine = an N-acetyl-alpha-D-glucosaminyl-diphospho-di-trans,poly-cis-dolichol + UMP [RHEA:13289]
Member: dolichyldiphosphatase (EC 3.6.1.43). Genes: DOLPP1 (A0A2K5S2C2)
  a di-trans,poly-cis-dolichyl diphosphate + H2O = a di-trans,poly-cis-dolichyl phosphate + phosphate + H(+) [RHEA:14385]
Member: xylosylprotein 4-beta-galactosyltransferase (EC 2.4.1.133). Genes: B4GALT7 (A0A2K5QBX9)
  3-O-(beta-D-xylosyl)-L-seryl-[protein] + UDP-alpha-D-galactose = 3-O-(beta-D-galactosyl-(1->4)-beta-D-xylosyl)-L-seryl-[protein] + UDP + H(+) [RHEA:15297]
Member: N-acetylgalactosaminide beta-1,3-galactosyltransferase (EC 2.4.1.122). Genes: C1GALT1 (A0A2K5SGD6)
  an N-acetyl-alpha-D-galactosaminyl derivative + UDP-alpha-D-galactose = a beta-D-galactosyl-(1->3)-N-acetyl-alpha-D-galactosaminyl derivative + UDP + H(+) [RHEA:15621]
  a 3-O-[N-acetyl-alpha-D-galactosaminyl]-L-seryl-[protein] + UDP-alpha-D-galactose = a 3-O-[beta-D-galactosyl-(1->3)-N-acetyl-alpha-D-galactosaminyl]-L-seryl-[protein] + UDP + H(+) [RHEA:56200]
  a 3-O-[N-acetyl-alpha-D-galactosaminyl]-L-threonyl-[protein] + UDP-alpha-D-galactose = a 3-O-[beta-D-galactosyl-(1->3)-N-acetyl-alpha-D-galactosaminyl]-L-threonyl-[protein] + UDP + H(+) [RHEA:56196]
Member: alpha-1,6-mannosyl-glycoprotein 6-beta-N-acetylglucosaminyltransferase (EC 2.4.1.155). Genes: ENSCCAG00000022086.1 (A0A2K5PYM3), MGAT5B (A0A2K5QVK6)
  N(4)-{beta-D-GlcNAc-(1->2)-[beta-D-GlcNAc-(1->4)]-alpha-D-Man-(1->3)-[beta-D-GlcNAc-(1->2)-alpha-D-Man-(1->6)]-beta-D-Man-(1->4)-beta-D-GlcNAc-(1->4)-beta-D-GlcNAc}-L-asparaginyl-[protein] + UDP-N-acetyl-alpha-D-glucosamine = N(4)-{beta-D-GlcNAc-(1->2)-[beta-D-GlcNAc-(1->4)]-alpha-D-Man-(1->3)-[beta-D-GlcNAc-(1->2)-[beta-D-GlcNAc-(1->6)]-alpha-D-Man-(1->6)]-beta-D-Man-(1->4)-beta-D-GlcNAc-(1->4)-beta-D-GlcNAc}-L-asparaginyl-[protein] + UDP + H(+) [RHEA:16921]
Member: dolichyl-phosphate-mannose--protein mannosyltransferase (EC 2.4.1.109). Genes: POMT1 (A0A2K5PW71), POMT2 (A0A2K5RYY7)
  a di-trans,poly-cis-dolichyl beta-D-mannosyl phosphate + L-seryl-[protein] = 3-O-(alpha-D-mannosyl)-L-seryl-[protein] + a di-trans,poly-cis-dolichyl phosphate + H(+) [RHEA:17377]
  a di-trans,poly-cis-dolichyl beta-D-mannosyl phosphate + L-threonyl-[protein] = 3-O-(alpha-D-mannosyl)-L-threonyl-[protein] + a di-trans,poly-cis-dolichyl phosphate + H(+) [RHEA:53396]
Member: N-acetyllactosamine synthase (EC 2.4.1.90). Genes: B4GALT1 (A0A2K5PD09), B4GALT4 (A0A2K5PZB6), B4GALT2 (A0A2K5Q0P7)
  N-acetyl-D-glucosamine + UDP-alpha-D-galactose = beta-D-galactosyl-(1->4)-N-acetyl-D-glucosamine + UDP + H(+) [RHEA:17745]
Member: N-acetyllactosamine synthase (EC 2.4.1.90); neolactotriaosylceramide beta-1,4-galactosyltransferase (EC 2.4.1.275); beta-N-acetylglucosaminylglycopeptide beta-1,4-galactosyltransferase (EC 2.4.1.38). Genes: B4GALT3 (A0A2K5R1Y7)
  N-acetyl-D-glucosamine + UDP-alpha-D-galactose = beta-D-galactosyl-(1->4)-N-acetyl-D-glucosamine + UDP + H(+) [RHEA:17745]
  a beta-D-GlcNAc-(1->3)-beta-D-Gal-(1->4)-beta-D-Glc-(1<->1)-Cer(d18:1(4E)) + UDP-alpha-D-galactose = a neolactoside nLc4Cer(d18:1(4E)) + UDP + H(+) [RHEA:31499]
  an N-acetyl-beta-D-glucosaminyl derivative + UDP-alpha-D-galactose = a beta-D-galactosyl-(1->4)-N-acetyl-beta-D-glucosaminyl derivative + UDP + H(+) [RHEA:22932]
  a beta-D-glucosylceramide + UDP-alpha-D-galactose = a beta-D-galactosyl-(1->4)-beta-D-glucosyl-(1<->1)-ceramide + UDP + H(+) [RHEA:62552]
  a neolactoside IV(3)-beta-GlcNAc-nLc4Cer + UDP-alpha-D-galactose = a neolactoside nLc6Cer + UDP + H(+) [RHEA:62548]
Member: N-acetylglucosaminyl-proteoglycan 4-beta-glucuronosyltransferase (EC 2.4.1.225). Genes: EXT1 (A0A2K5PA07)
  3-O-{alpha-D-GlcNAc-[(1->4)-beta-D-GlcA-(1->4)-alpha-D-GlcNAc](n)-(1->4)-beta-D-GlcA-(1->3)-beta-D-Gal-(1->3)-beta-D-Gal-(1->4)-beta-D-Xyl}-L-seryl-[protein] + UDP-alpha-D-glucuronate = 3-O-{[(1->4)-beta-D-GlcA-(1->4)-alpha-D-GlcNAc](n+1)-(1->4)-beta-D-GlcA-(1->3)-beta-D-Gal-(1->3)-beta-D-Gal-(1->4)-beta-D-Xyl}-L-seryl-[protein] + UDP + H(+) [RHEA:20908]
Member: dolichyl-phosphate beta-D-mannosyltransferase (EC 2.4.1.83). Genes: DPM1 (A0A2K5QRD2)
  a di-trans,poly-cis-dolichyl phosphate + GDP-alpha-D-mannose = a di-trans,poly-cis-dolichyl beta-D-mannosyl phosphate + GDP [RHEA:21184]
Member: dolichyl-diphosphooligosaccharide--protein glycotransferase (EC 2.4.99.18). Genes: STT3A (A0A2K5PQZ8), STT3B (A0A2K5QYN7)
  a di-trans,poly-cis-dolichyl diphosphooligosaccharide + L-asparaginyl-[protein] = N(4)-(oligosaccharide-(1->4)-N-acetyl-beta-D-glucosaminyl-(1->4)-N-acetyl-beta-D-glucosaminyl)-L-asparaginyl-[protein] + a di-trans,poly-cis-dolichyl diphosphate + H(+) [RHEA:22980]
Member: polypeptide N-acetylgalactosaminyltransferase (EC 2.4.1.41). Genes: GALNT1 (A0A2K5PA08), GALNT13 (A0A2K5QCQ5)
  L-seryl-[protein] + UDP-N-acetyl-alpha-D-galactosamine = a 3-O-[N-acetyl-alpha-D-galactosaminyl]-L-seryl-[protein] + UDP + H(+) [RHEA:23956]
Member: galactosylgalactosylxylosylprotein 3-beta-glucuronosyltransferase (EC 2.4.1.135). Genes: ENSCCAG00000021711.1 (A0A2K5PWE5), B3GAT2 (A0A2K5RZJ8), B3GAT1 (A0A2K5SET4), ENSCCAG00000037727.1 (A0A2K5SHI8)
  3-O-(beta-D-galactosyl-(1->3)-beta-D-galactosyl-(1->4)-beta-D-xylosyl)-L-seryl-[protein] + UDP-alpha-D-glucuronate = 3-O-(beta-D-GlcA-(1->3)-beta-D-Gal-(1->3)-beta-D-Gal-(1->4)-beta-D-Xyl)-L-seryl-[protein] + UDP + H(+) [RHEA:24168]
Member: GDP-Man:Man1GlcNAc2-PP-dolichol alpha-1,3-mannosyltransferase (EC 2.4.1.132); GDP-Man:Man2GlcNAc2-PP-dolichol alpha-1,6-mannosyltransferase (EC 2.4.1.257). Genes: ALG2 (A0A2K5S9H9)
  a beta-D-Man-(1->4)-beta-D-GlcNAc-(1->4)-alpha-D-GlcNAc-diphospho-di-trans,poly-cis-dolichol + GDP-alpha-D-mannose = an alpha-D-Man-(1->3)-beta-D-Man-(1->4)-beta-D-GlcNAc-(1->4)-alpha-D-GlcNAc-diphospho-di-trans,poly-cis-dolichol + GDP + H(+) [RHEA:29515]
  an alpha-D-Man-(1->3)-beta-D-Man-(1->4)-beta-D-GlcNAc-(1->4)-alpha-D-GlcNAc-diphospho-di-trans,poly-cis-dolichol + GDP-alpha-D-mannose = an alpha-D-Man-(1->3)-[alpha-D-Man-(1->6)]-beta-D-Man-(1->4)-beta-D-GlcNAc-(1->4)-alpha-D-GlcNAc-diphospho-di-trans,poly-cis-dolichol + GDP + H(+) [RHEA:29519]
Member: GDP-Man:Man1GlcNAc2-PP-dolichol alpha-1,3-mannosyltransferase (EC 2.4.1.132); GDP-Man:Man2GlcNAc2-PP-dolichol alpha-1,6-mannosyltransferase (EC 2.4.1.257). Genes: ALG2 (A0A2K5S9K2)
  a beta-D-Man-(1->4)-beta-D-GlcNAc-(1->4)-alpha-D-GlcNAc-diphospho-di-trans,poly-cis-dolichol + GDP-alpha-D-mannose = an alpha-D-Man-(1->3)-beta-D-Man-(1->4)-beta-D-GlcNAc-(1->4)-alpha-D-GlcNAc-diphospho-di-trans,poly-cis-dolichol + GDP + H(+) [RHEA:29515]
  an alpha-D-Man-(1->3)-beta-D-Man-(1->4)-beta-D-GlcNAc-(1->4)-alpha-D-GlcNAc-diphospho-di-trans,poly-cis-dolichol + GDP-alpha-D-mannose = an alpha-D-Man-(1->3)-[alpha-D-Man-(1->6)]-beta-D-Man-(1->4)-beta-D-GlcNAc-(1->4)-alpha-D-GlcNAc-diphospho-di-trans,poly-cis-dolichol + GDP + H(+) [RHEA:29519]
  a beta-D-Man-(1->4)-beta-D-GlcNAc-(1->4)-alpha-D-GlcNAc-diphospho-di-trans,poly-cis-dolichol + GDP-alpha-D-mannose = an alpha-D-Man-(1->6)-beta-D-Man-(1->4)-beta-D-GlcNAc-(1->4)-alpha-D-GlcNAc-diphospho-di-trans,poly-cis-dolichol + GDP + H(+) [RHEA:79023]
  an alpha-D-Man-(1->6)-beta-D-Man-(1->4)-beta-D-GlcNAc-(1->4)-alpha-D-GlcNAc-diphospho-di-trans,poly-cis-dolichol + GDP-alpha-D-mannose = an alpha-D-Man-(1->3)-[alpha-D-Man-(1->6)]-beta-D-Man-(1->4)-beta-D-GlcNAc-(1->4)-alpha-D-GlcNAc-diphospho-di-trans,poly-cis-dolichol + GDP + H(+) [RHEA:79027]
Member: GDP-Man:Man3GlcNAc2-PP-dolichol alpha-1,2-mannosyltransferase (EC 2.4.1.131). Genes: ALG11 (A0A2K5S6I8)
  an alpha-D-Man-(1->3)-[alpha-D-Man-(1->6)]-beta-D-Man-(1->4)-beta-D-GlcNAc-(1->4)-alpha-D-GlcNAc-diphospho-di-trans,poly-cis-dolichol + 2 GDP-alpha-D-mannose = an alpha-D-Man-(1->2)-alpha-D-Man-(1->2)-alpha-D-Man-(1->3)-[alpha-D-Man-(1->6)]-beta-D-Man-(1->4)-beta-D-GlcNAc-(1->4)-alpha-D-GlcNAc-diphospho-di-trans,poly-cis-dolichol + 2 GDP + 2 H(+) [RHEA:29523]
Member: dolichyl-P-Man:Man5GlcNAc2-PP-dolichol alpha-1,3-mannosyltransferase (EC 2.4.1.258). Genes: ALG3 (A0A2K5QI49)
  an alpha-D-Man-(1->2)-alpha-D-Man-(1->2)-alpha-D-Man-(1->3)-[alpha-D-Man-(1->6)]-beta-D-Man-(1->4)-beta-D-GlcNAc-(1->4)-alpha-D-GlcNAc-diphospho-di-trans,poly-cis-dolichol + a di-trans,poly-cis-dolichyl beta-D-mannosyl phosphate = an alpha-D-Man-(1->2)-alpha-D-Man-(1->2)-alpha-D-Man-(1->3)-[alpha-D-Man-(1->3)-alpha-D-Man-(1->6)]-beta-D-Man-(1->4)-beta-D-GlcNAc-(1->4)-alpha-D-GlcNAc-diphospho-di-trans,poly-cis-dolichol + a di-trans,poly-cis-dolichyl phosphate + H(+) [RHEA:29527]
Member: dolichyl-P-Man:Man7GlcNAc2-PP-dolichol alpha-1,6-mannosyltransferase (EC 2.4.1.260). Genes: ALG12 (A0A2K5QN85)
  an alpha-D-Man-(1->2)-alpha-D-Man-(1->2)-alpha-D-Man-(1->3)-[alpha-D-Man-(1->2)-alpha-D-Man-(1->3)-alpha-D-Man-(1->6)]-beta-D-Man-(1->4)-beta-D-GlcNAc-(1->4)-alpha-D-GlcNAc-diphospho-di-trans,poly-cis-dolichol + a di-trans,poly-cis-dolichyl beta-D-mannosyl phosphate = an alpha-D-Man-(1->2)-alpha-D-Man-(1->2)-alpha-D-Man-(1->3)-[alpha-D-Man-(1->2)-alpha-D-Man-(1->3)-[alpha-D-Man-(1->6)]-alpha-D-Man-(1->6)]-beta-D-Man-(1->4)-beta-D-GlcNAc-(1->4)-alpha-D-GlcNAc-diphospho-di-trans,poly-cis-dolichol + a di-trans,poly-cis-dolichyl phosphate + H(+) [RHEA:29535]
Member: dolichyl-P-Glc:Man9GlcNAc2-PP-dolichol alpha-1,3-glucosyltransferase (EC 2.4.1.267). Genes: ALG6 (A0A2K5QLU2)
  an alpha-D-Man-(1->2)-alpha-D-Man-(1->2)-alpha-D-Man-(1->3)-[alpha-D-Man-(1->2)-alpha-D-Man-(1->3)-[alpha-D-Man-(1->2)-alpha-D-Man-(1->6)]-alpha-D-Man-(1->6)]-beta-D-Man-(1->4)-beta-D-GlcNAc-(1->4)-alpha-D-GlcNAc-diphospho-di-trans,poly-cis-dolichol + a di-trans,poly-cis-dolichyl beta-D-glucosyl phosphate = an alpha-D-Glc-(1->3)-alpha-D-Man-(1->2)-alpha-D-Man-(1->2)-alpha-D-Man-(1->3)-[alpha-D-Man-(1->2)-alpha-D-Man-(1->3)-[alpha-D-Man-(1->2)-alpha-D-Man-(1->6)]-alpha-D-Man-(1->6)]-beta-D-Man-(1->4)-beta-D-GlcNAc-(1->4)-alpha-D-GlcNAc-diphospho-di-trans,poly-cis-dolichol + a di-trans,poly-cis-dolichyl phosphate + H(+) [RHEA:30635]
Member: glucosylceramide beta-1,4-galactosyltransferase (EC 2.4.1.274). Genes: B4GALT6 (A0A2K5R7R2), B4GALT5 (A0A2K5RPQ5)
  a beta-D-glucosyl-(1<->1')-N-acylsphing-4-enine + UDP-alpha-D-galactose = a beta-D-Gal-(1->4)-beta-D-Glc-(1<->1)-Cer(d18:1(4E)) + UDP + H(+) [RHEA:31495]
Member: protein O-mannose beta-1,4-N-acetylglucosaminyltransferase (EC 2.4.1.312). Genes: POMGNT2 (A0A2K5PKZ7)
  3-O-(alpha-D-mannosyl)-L-threonyl-[protein] + UDP-N-acetyl-alpha-D-glucosamine = 3-O-(N-acetyl-beta-D-glucosaminyl-(1->4)-alpha-D-mannosyl)-L-threonyl-[protein] + UDP + H(+) [RHEA:37663]
Member. Genes: B4GAT1 (A0A2K5S097)
  3-O-[beta-D-Xyl-(1->4)-Rib-ol-P-Rib-ol-P-3-beta-D-GalNAc-(1->3)-beta-D-GlcNAc-(1->4)-(O-6-P-alpha-D-Man)]-Thr-[protein] + UDP-alpha-D-glucuronate = 3-O-[beta-D-GlcA-(1->3)-beta-D-Xyl-(1->4)-Rib-ol-P-Rib-ol-P-3-beta-D-GalNAc-(1->3)-beta-D-GlcNAc-(1->4)-(O-6-P-alpha-D-Man)]-Thr-[protein] + UDP + H(+) [RHEA:46860]
Member. Genes: RUFY3 (A0A2K5PNX3)
  a ganglioside GM1 + GDP-beta-L-fucose = a ganglioside Fuc-GM1 + GDP + H(+) [RHEA:48292]
Member: polypeptide N-acetylgalactosaminyltransferase (EC 2.4.1.41). Genes: GALNT5 (A0A2K5PHT1), GALNT9 (A0A2K5PS92), GALNTL6 (A0A2K5PV32), ENSCCAG00000025270.1 (A0A2K5QGD5), GALNT11 (A0A2K5QR00), GALNT15 (A0A2K5RCT1), GALNT10 (A0A2K5RNA5), GALNT14 (A0A2K5RUA5), GALNT3 (A0A2K5RUN2), GALNT16 (A0A2K5S4T2), GALNT12 (A0A2K5S8L6), GALNT7 (A0A2K5SDM1), GALNT2 (A0A2K5SFE3)
  L-threonyl-[protein] + UDP-N-acetyl-alpha-D-galactosamine = a 3-O-[N-acetyl-alpha-D-galactosaminyl]-L-threonyl-[protein] + UDP + H(+) [RHEA:52424]
  L-seryl-[protein] + UDP-N-acetyl-alpha-D-galactosamine = a 3-O-[N-acetyl-alpha-D-galactosaminyl]-L-seryl-[protein] + UDP + H(+) [RHEA:23956]
Member: ditrans,polycis-polyprenyl diphosphate synthase [(2E,6E)-farnesyl diphosphate specific] (EC 2.5.1.87). Genes: NUS1 (A0A2K5PQF2)
  n isopentenyl diphosphate + (2E,6E)-farnesyl diphosphate = a di-trans,poly-cis-polyprenyl diphosphate + n diphosphate [RHEA:53008]
Member: dolichyl-phosphate-mannose--protein mannosyltransferase (EC 2.4.1.109). Genes: POMT1 (A0A2K5PW14)
  a di-trans,poly-cis-dolichyl beta-D-mannosyl phosphate + L-threonyl-[protein] = 3-O-(alpha-D-mannosyl)-L-threonyl-[protein] + a di-trans,poly-cis-dolichyl phosphate + H(+) [RHEA:53396]
  a di-trans,poly-cis-dolichyl beta-D-mannosyl phosphate + L-seryl-[protein] = 3-O-(alpha-D-mannosyl)-L-seryl-[protein] + a di-trans,poly-cis-dolichyl phosphate + H(+) [RHEA:17377]
Member: D-ribitol-5-phosphate cytidylyltransferase (EC 2.7.7.40). Genes: CRPPA (A0A2K5RQM0)
  D-ribose 5-phosphate + CTP + H(+) = CDP-D-ribose + diphosphate [RHEA:53872]
  D-ribulose 5-phosphate + CTP + H(+) = CDP-D-ribulose + diphosphate [RHEA:53612]
  D-ribitol 5-phosphate + CTP + H(+) = CDP-L-ribitol + diphosphate [RHEA:12456]
Member. Genes: POMGNT1 (A0A2K5PNT4)
  3-O-(alpha-D-mannosyl)-L-threonyl-[protein] + UDP-N-acetyl-alpha-D-glucosamine = 3-O-(N-acetyl-beta-D-glucosaminyl-(1->2)-alpha-D-mannosyl)-L-threonyl-[protein] + UDP + H(+) [RHEA:54128]
Member. Genes: FUT7 (A0A2K5RD44)
  an N-acetyl-alpha-neuraminyl-(2->3)-beta-D-galactosyl-(1->4)-N-acetyl-beta-D-glucosaminyl derivative + GDP-beta-L-fucose = an alpha-Neu5Ac-(2->3)-beta-D-Gal-(1->4)-[alpha-L-Fuc-(1->3)]-beta-D-GlcNAc derivative + GDP + H(+) [RHEA:56076]
Member: 4-galactosyl-N-acetylglucosaminide 3-alpha-L-fucosyltransferase (EC 2.4.1.152); 3-galactosyl-N-acetylglucosaminide 4-alpha-L-fucosyltransferase (EC 2.4.1.65). Genes: ENSCCAG00000031284.1 (A0A2K5RFR6)
  an N-acetyl-alpha-neuraminyl-(2->3)-beta-D-galactosyl-(1->4)-N-acetyl-beta-D-glucosaminyl derivative + GDP-beta-L-fucose = an alpha-Neu5Ac-(2->3)-beta-D-Gal-(1->4)-[alpha-L-Fuc-(1->3)]-beta-D-GlcNAc derivative + GDP + H(+) [RHEA:56076]
  a beta-D-galactosyl-(1->4)-N-acetyl-beta-D-glucosaminyl derivative + GDP-beta-L-fucose = a beta-D-galactosyl-(1->4)-[alpha-L-fucosyl-(1->3)]-N-acetyl-beta-D-glucosaminyl derivative + GDP + H(+) [RHEA:14257]
  an alpha-Neu5Ac-(2->3)-beta-D-Gal-(1->4)-beta-D-GlcNAc-(1->3)-beta-D-Gal-(1->4)-[alpha-L-Fuc-(1->3)]-beta-D-GlcNAc derivative + GDP-beta-L-fucose = an alpha-Neu5Ac-(2->3)-beta-D-Gal-(1->4)-[alpha-L-Fuc-(1->3)]-beta-D-GlcNAc-(1->3)-beta-D-Gal-(1->4)-[alpha-L-Fuc-(1->3)]-beta-D-GlcNAc derivative + GDP + H(+) [RHEA:52864]
  beta-D-galactosyl-(1->4)-N-acetyl-D-glucosamine + GDP-beta-L-fucose = beta-D-galactosyl-(1->4)-[alpha-L-fucosyl-(1->3)]-N-acetyl-D-glucosamine + GDP + H(+) [RHEA:62824]
  a neolactoside nLc4Cer + GDP-beta-L-fucose = a neolactoside III(3)-alpha-Fuc-nLc4Cer + GDP + H(+) [RHEA:48376]
  a beta-D-galactosyl-(1->3)-N-acetyl-beta-D-glucosaminyl derivative + GDP-beta-L-fucose = a beta-D-galactosyl-(1->3)-[alpha-L-fucosyl-(1->4)]-N-acetyl-beta-D-glucosaminyl derivative + GDP + H(+) [RHEA:23628]
  N-acetyl-alpha-neuraminosyl-(2->3)-beta-D-galactosyl-(1->4)-N-acetyl-beta-D-glucosamine + GDP-beta-L-fucose = N-acetyl-alpha-neuraminosyl-(2->3)-beta-D-galactosyl-(1->4)-[alpha-L-fucosyl-(1->3)]-N-acetyl-beta-D-glucosamine + GDP + H(+) [RHEA:62836]
  alpha-L-Fuc-(1->2)-beta-D-Gal-(1->4)-D-GlcNAc + GDP-beta-L-fucose = alpha-L-Fuc-(1->2)-beta-D-Gal-(1->4)-[alpha-L-Fuc-(1->3)]-D-GlcNAc + GDP + H(+) [RHEA:62900]
  a neolactoside nLc6Cer + GDP-beta-L-fucose = beta-D-galactosyl-(1->4)-N-acetyl-beta-D-glucosaminyl-(1->3)-beta-D-galactosyl-(1->4)-[alpha-L-fucosyl-(1->3)]-N-acetyl-beta-D-glucosaminyl-(1->3)-beta-D-galactosyl-(1->4)-beta-D-glucosyl-(1<->1')-ceramide + GDP + H(+) [RHEA:48364]
  an alpha-Neu5Ac-(2->3)-beta-D-Gal-(1->3)-D-GlcNAc derivative + GDP-beta-L-fucose = an alpha-Neu5Ac-(2->3)-beta-D-Gal-(1->3)-[alpha-L-Fuc-(1->4)]-beta-D-GlcNAc derivative + GDP + H(+) [RHEA:62904]
  a neolactoside nLc4Cer(d18:1(4E)) + GDP-beta-L-fucose = a neolactoside III(3)-alpha-Fuc-nLc4Cer(d18:1(4E)) + GDP + H(+) [RHEA:48332]
  a neolactoside VI(3)-alpha-NeuNAc-nLc6Cer + GDP-beta-L-fucose = a neolactoside VI(3)-alpha-NeuAc,III(3)-alphaFuc-nLc6Cer + GDP + H(+) [RHEA:48352]
  a neolactoside nLc6Cer(d18:1(4E)) + GDP-beta-L-fucose = a neolactoside III(3)-alpha-Fuc-nLc6Cer(d18:1(4E)) + GDP + H(+) [RHEA:48336]
Member: 4-galactosyl-N-acetylglucosaminide 3-alpha-L-fucosyltransferase (EC 2.4.1.152). Genes: FUT9 (A0A2K5RJY3)
  an N-acetyl-alpha-neuraminyl-(2->3)-beta-D-galactosyl-(1->4)-N-acetyl-beta-D-glucosaminyl derivative + GDP-beta-L-fucose = an alpha-Neu5Ac-(2->3)-beta-D-Gal-(1->4)-[alpha-L-Fuc-(1->3)]-beta-D-GlcNAc derivative + GDP + H(+) [RHEA:56076]
  a beta-D-galactosyl-(1->4)-N-acetyl-beta-D-glucosaminyl derivative + GDP-beta-L-fucose = a beta-D-galactosyl-(1->4)-[alpha-L-fucosyl-(1->3)]-N-acetyl-beta-D-glucosaminyl derivative + GDP + H(+) [RHEA:14257]
  an alpha-Neu5Ac-(2->3)-beta-D-Gal-(1->4)-beta-D-GlcNAc-(1->3)-beta-D-Gal-(1->4)-beta-D-GlcNAc derivative + GDP-beta-L-fucose = an alpha-Neu5Ac-(2->3)-beta-D-Gal-(1->4)-beta-D-GlcNAc-(1->3)-beta-D-Gal-(1->4)-[alpha-L-Fuc-(1->3)]-beta-D-GlcNAc derivative + GDP + H(+) [RHEA:68044]
  a neolactoside nLc4Cer + GDP-beta-L-fucose = a neolactoside III(3)-alpha-Fuc-nLc4Cer + GDP + H(+) [RHEA:48376]
  alpha-D-galactosyl-(1->3)-beta-D-galactosyl-(1->4)-N-acetyl-beta-D-glucosaminyl-(1->3)-beta-D-galactosyl-(1->4)-beta-D-glucosyl-(1<->1')-ceramide + GDP-beta-L-fucose = a neolactoside IV(3)-alpha-Gal,III(3)-alpha-Fuc-nLc4Cer + GDP + H(+) [RHEA:48380]
  an alpha-L-Fuc-(1->2)-beta-D-Gal-(1->4)-beta-D-GlcNAc derivative + GDP-beta-L-fucose = an alpha-L-Fuc-(1->2)-beta-D-Gal-(1->4)-[alpha-L-Fuc-(1->3)]-beta-D-GlcNAc derivative + GDP + H(+) [RHEA:77191]
  alpha-N-glycoloylneuraminosyl-(2->3)-beta-D-galactosyl-(1->4)-N-acetyl-beta-D-glucosaminyl-(1->3)-beta-D-galactosyl-(1->4)-N-acetyl-beta-D-glucosaminyl-(1->3)-beta-D-galactosyl-(1->4)-beta-D-glucosyl-(1<->1')-ceramide + GDP-beta-L-fucose = alpha-N-glycoloylneuraminosyl-(2->3)-beta-D-galactosyl-(1->4)-N-acetyl-beta-D-glucosaminyl-(1->3)-beta-D-galactosyl-(1->4)-[alpha-L-fucosyl-(1->3)]-N-acetyl-beta-D-glucosaminyl-(1->3)-beta-D-galactosyl-(1->4)-beta-D-glucosyl-(1<->1')-ceramide + GDP + H(+) [RHEA:48388]
  beta-D-Gal-(1->4)-beta-D-GlcNAc-(1->3)-beta-D-Gal-(1->4)-D-Glc + GDP-beta-L-fucose = beta-D-Gal-(1->4)-[alpha-L-Fuc-(1->3)]-beta-D-GlcNAc-(1->3)-beta-D-Gal-(1->4)-D-Glc + GDP + H(+) [RHEA:77187]
Member: 4-galactosyl-N-acetylglucosaminide 3-alpha-L-fucosyltransferase (EC 2.4.1.152). Genes: FUT4 (A0A2K5PEW4)
  an N-acetyl-alpha-neuraminyl-(2->3)-beta-D-galactosyl-(1->4)-N-acetyl-beta-D-glucosaminyl derivative + GDP-beta-L-fucose = an alpha-Neu5Ac-(2->3)-beta-D-Gal-(1->4)-[alpha-L-Fuc-(1->3)]-beta-D-GlcNAc derivative + GDP + H(+) [RHEA:56076]
  a beta-D-galactosyl-(1->4)-N-acetyl-beta-D-glucosaminyl derivative + GDP-beta-L-fucose = a beta-D-galactosyl-(1->4)-[alpha-L-fucosyl-(1->3)]-N-acetyl-beta-D-glucosaminyl derivative + GDP + H(+) [RHEA:14257]
  an alpha-Neu5Ac-(2->3)-beta-D-Gal-(1->4)-beta-D-GlcNAc-(1->3)-beta-D-Gal-(1->4)-beta-D-GlcNAc derivative + GDP-beta-L-fucose = an alpha-Neu5Ac-(2->3)-beta-D-Gal-(1->4)-beta-D-GlcNAc-(1->3)-beta-D-Gal-(1->4)-[alpha-L-Fuc-(1->3)]-beta-D-GlcNAc derivative + GDP + H(+) [RHEA:68044]
  an alpha-Neu5Ac-(2->3)-beta-D-Gal-(1->4)-beta-D-GlcNAc6S derivative + GDP-beta-L-fucose = an alpha-Neu5Ac-(2->3)-beta-D-Gal-(1->4)-[alpha-L-Fuc-(1->3)]-beta-D-GlcNAc6S derivative + GDP + H(+) [RHEA:62004]
Member: EGF-domain serine glucosyltransferase (EC 2.4.1.376); EGF-domain serine xylosyltransferase (EC 2.4.2.63). Genes: POGLUT2 (A0A2K5PNW0)
  L-seryl-[EGF-like domain protein] + UDP-alpha-D-glucose = 3-O-(beta-D-glucosyl)-L-seryl-[EGF-like domain protein] + UDP + H(+) [RHEA:58116]
  L-seryl-[EGF-like domain protein] + UDP-alpha-D-xylose = 3-O-(beta-D-xylosyl)-L-seryl-[EGF-like domain protein] + UDP + H(+) [RHEA:62016]
Member. Genes: UGGT1 (A0A2K5PG06)
  N(4)-(alpha-D-Man-(1->2)-alpha-D-Man-(1->2)-alpha-D-Man-(1->3)-[alpha-D-Man-(1->2)-alpha-D-Man-(1->3)-[alpha-D-Man-(1->2)-alpha-D-Man-(1->6)]-alpha-D-Man-(1->6)]-beta-D-Man-(1->4)-beta-D-GlcNAc-(1->4)-beta-D-GlcNAc)-L-asparaginyl-[protein] (N-glucan mannose isomer 9A1,2,3B1,2,3) + UDP-alpha-D-glucose = N(4)-(alpha-D-Glc-(1->3)-alpha-D-Man-(1->2)-alpha-D-Man-(1->2)-alpha-D-Man-(1->3)-[alpha-D-Man-(1->2)-alpha-D-Man-(1->3)-[alpha-D-Man-(1->2)-alpha-D-Man-(1->6)]-alpha-D-Man-(1->6)]-beta-D-Man-(1->4)-beta-D-GlcNAc-(1->4)-beta-D-GlcNAc)-L-asparaginyl-[protein] + UDP + H(+) [RHEA:61304]
Member: EGF-domain serine xylosyltransferase (EC 2.4.2.63); EGF-domain serine glucosyltransferase (EC 2.4.1.376). Genes: ENSCCAG00000002921.1 (A0A2K5PA82), POGLUT2 (A0A2K5PNV8), ENSCCAG00000024362.1 (A0A2K5QB27)
  L-seryl-[EGF-like domain protein] + UDP-alpha-D-xylose = 3-O-(beta-D-xylosyl)-L-seryl-[EGF-like domain protein] + UDP + H(+) [RHEA:62016]
  L-seryl-[EGF-like domain protein] + UDP-alpha-D-glucose = 3-O-(beta-D-glucosyl)-L-seryl-[EGF-like domain protein] + UDP + H(+) [RHEA:58116]
Member: peptide-O-fucosyltransferase (EC 2.4.1.221). Genes: FUT11 (A0A2K5PGD8), POFUT2 (A0A2K5PS04), POFUT1 (A0A2K5R3J6), FUT10 (A0A2K5RBE6)
  L-seryl-[protein] + GDP-beta-L-fucose = 3-O-(alpha-L-fucosyl)-L-seryl-[protein] + GDP + H(+) [RHEA:63644]
  L-threonyl-[protein] + GDP-beta-L-fucose = 3-O-(alpha-L-fucosyl)-L-threonyl-[protein] + GDP + H(+) [RHEA:70491]
Member: peptide-O-fucosyltransferase (EC 2.4.1.221). Genes: FUT11 (A0A2K5PGE1)
  L-threonyl-[protein] + GDP-beta-L-fucose = 3-O-(alpha-L-fucosyl)-L-threonyl-[protein] + GDP + H(+) [RHEA:70491]
  L-seryl-[protein] + GDP-beta-L-fucose = 3-O-(alpha-L-fucosyl)-L-seryl-[protein] + GDP + H(+) [RHEA:63644]
Member: polyprenal reductase (EC 1.3.1.94); 3-oxo-5alpha-steroid 4-dehydrogenase (NADP(+)) (EC 1.3.1.22). Genes: SRD5A3 (A0A2K5SI77)
  a di-trans,poly-cis-dolichal + NADP(+) = a di-trans,poly-cis-polyprenal + NADPH + H(+) [RHEA:80727]
  androst-4-ene-3,17-dione + NADPH + H(+) = 5alpha-androstan-3,17-dione + NADP(+) [RHEA:50816]
  17beta-hydroxy-5alpha-androstan-3-one + NADP(+) = testosterone + NADPH + H(+) [RHEA:50820]
  a 3-oxo-5alpha-steroid + NADP(+) = a 3-oxo-Delta(4)-steroid + NADPH + H(+) [RHEA:54384]
Other members. Genes: B4GALT1 (A0A2K5PD10), ENSCCAG00000019826.1 (A0A2K5PLP4), MAGT1 (A0A2K5PNZ4), ALG8 (A0A2K5PPE2), TUSC3 (A0A2K5PT85), TMTC3 (A0A2K5PXN0), DPM2 (A0A2K5PXW3), GALNT17 (A0A2K5Q3U9), TMTC4 (A0A2K5Q464), OSTC (A0A2K5Q7G1), ENSCCAG00000025778.1 (A0A2K5QJB0), POGLUT1 (A0A2K5QJU4), ENSCCAG00000025923.1 (A0A2K5QK30), ENSCCAG00000026945.1 (A0A2K5QQV2), RPN1 (A0A2K5QT20), ENSCCAG00000031742.1 (A0A2K5RI55), RPN2 (A0A2K5RIC0), ENSCCAG00000033356.1 (A0A2K5RRA0), DDOST (A0A2K5RWK9), GALNT18 (A0A2K5S075), ENSCCAG00000035123.1 (A0A2K5S1P4), ENSCCAG00000035365.1 (A0A2K5S374), TMTC2 (A0A2K5SH59)
